# Taurine and hypotaurine metabolism - Cryptococcus deneoformans JEC21
KEGG pathway cne00430
Organism: Cryptococcus deneoformans JEC21 (Eukaryotes > Fungi > Basidiomycetes > Tremellomycetes)
Projected from a reference pathway through KEGG orthologs, so not all of it need apply to this organism.
Class: Metabolism > Metabolism of other amino acids

## Reactions
- Acetyl phosphate <=> Acetate. ATP + Acetate <=> ADP + Acetyl phosphate (R00315, EC 2.7.2.1). Catalysed by acetate kinase: CNN01560.
- L-Cysteate => Taurine. L-Cysteate <=> Taurine + CO2 (R01682, EC 4.1.1.15). Catalysed by glutamate decarboxylase: CNH03700, CNL03700.
- L-Glutamate => 2-Oxoglutarate. L-Glutamate + NAD+ + H2O <=> 2-Oxoglutarate + Ammonia + NADH + H+ (R00243, EC 1.4.1.2). Catalysed by glutamate dehydrogenase: CND00180.
- Taurine => 5-L-Glutamyl-taurine. (5-L-Glutamyl)-peptide + Taurine <=> Peptide + 5-L-Glutamyl-taurine (R01687, EC 2.3.2.2). Catalysed by gamma-glutamyltranspeptidase / glutathione hydrolase: CNG04350, CNC05010; gamma-glutamyltranspeptidase / glutathione hydrolase / leukotriene-C4 hydrolase: CND01560.
- 3-Sulfino-L-alanine => Hypotaurine. 3-Sulfino-L-alanine <=> Hypotaurine + CO2 (R02466, EC 4.1.1.15). Catalysed by glutamate decarboxylase: CNH03700, CNL03700.
